AMP biosynthesis via de novo pathway in Sphingomonas aurantiaca

Class: Purine metabolism. Proteins placed by automatic annotation (unreviewed entries).

Sub-pathway: AMP from IMP
Step 1 of 2: adenylosuccinate synthase (EC 6.3.4.4). Genes: purA (C8J26_0649, A0A2T5GSR9)
  IMP + L-aspartate + GTP = N(6)-(1,2-dicarboxyethyl)-AMP + GDP + phosphate + 2 H(+) [RHEA:15753]
Step 2 of 2: adenylosuccinate lyase (EC 4.3.2.2). Genes: C8J26_2168 (A0A2T5GM92)
  N(6)-(1,2-dicarboxyethyl)-AMP = fumarate + AMP [RHEA:16853]
  (2S)-2-[5-amino-1-(5-phospho-beta-D-ribosyl)imidazole-4-carboxamido]succinate = 5-amino-1-(5-phospho-beta-D-ribosyl)imidazole-4-carboxamide + fumarate [RHEA:23920]
